Protein homeostasis > proteolysis > metallopeptidase activities > carboxypeptidase activities > M14-class carboxypeptidase (SOL)
Oryza sativa ssp. japonica, MapMan bin assignment (PLAZA 5.0)

Identifier: 19.4.5.7.2
Parent bin: Protein homeostasis > proteolysis > metallopeptidase activities > carboxypeptidase activities

Genes assigned to this bin (1):
- LOC4340100 (carboxypeptidase SOL1)
